L-threonine degradation via oxydo-reductase pathway in Aestuariirhabdus litorea

Class: Amino-acid degradation. Proteins placed by automatic annotation (unreviewed entries).

Sub-pathway: glycine from L-threonine
Step 1 of 2: L-threonine 3-dehydrogenase (EC 1.1.1.103). Genes: tdh (D0544_10050, A0A3P3VRF5)
  L-threonine + NAD(+) = (2S)-2-amino-3-oxobutanoate + NADH + H(+) [RHEA:13161]
Step 2 of 2: glycine C-acetyltransferase (EC 2.3.1.29). Genes: kbl (D0544_10055, A0A3P3VXG2)
  glycine + acetyl-CoA = (2S)-2-amino-3-oxobutanoate + CoA [RHEA:20736]
